Organism: Aegotheles bennettii. Proteins placed by automatic annotation (unreviewed entries).

Member: prostaglandin-E synthase (EC 5.3.99.3). Genes: Ptges2 (AEGBEN_R14273, A0A7K6UQG0)
  prostaglandin H2 = prostaglandin E2 [RHEA:12893]
  prostaglandin H2 = (12S)-hydroxy-(5Z,8E,10E)-heptadecatrienoate + malonaldehyde [RHEA:48644]
Member. Genes: Ptgs2 (AEGBEN_R06890, A0A7K6UJ29)
  (9Z,12Z)-octadecadienoate + AH2 + O2 = (9R)-hydroxy-(10E,12Z)-octadecadienoate + A + H2O [RHEA:75447]
  (9Z,12Z)-octadecadienoate + AH2 + O2 = (13S)-hydroxy-(9Z,11E)-octadecadienoate + A + H2O [RHEA:75451]
  (9Z,12Z)-octadecadienoate + AH2 + O2 = (13R)-hydroxy-(9Z,11E)-octadecadienoate + A + H2O [RHEA:75455]
  (9Z,12Z)-octadecadienoate + AH2 + O2 = (9S)-hydroxy-(10E,12Z)-octadecadienoate + A + H2O [RHEA:75459]
Member. Genes: Ptgs1 (AEGBEN_R10233, A0A7K6U0Q2)
  (9Z,12Z)-octadecadienoate + AH2 + O2 = (9R)-hydroxy-(10E,12Z)-octadecadienoate + A + H2O [RHEA:75447]
  (9Z,12Z)-octadecadienoate + AH2 + O2 = (9S)-hydroxy-(10E,12Z)-octadecadienoate + A + H2O [RHEA:75459]
  (9Z,12Z)-octadecadienoate + AH2 + O2 = (13S)-hydroxy-(9Z,11E)-octadecadienoate + A + H2O [RHEA:75451]
  (9Z,12Z)-octadecadienoate + AH2 + O2 = (13R)-hydroxy-(9Z,11E)-octadecadienoate + A + H2O [RHEA:75455]

Pathway: prostaglandin biosynthesis (lipid metabolism) in Aegotheles bennettii.
